Amino sugar and nucleotide sugar metabolism - Pseudomonas mediterranea
KEGG pathway pmed00520
Organism: Pseudomonas mediterranea (Prokaryotes > Bacteria > other Gammaproteobacteria > Pseudomonas)
Derived from the reference map by orthology, which does not show that the pathway is active here.
Class: Metabolism > Glycan biosynthesis and metabolism

[UDP-Glc biosynthesis, Glc => UDP-Glc (module M00549, complete in this genome)]
1. alpha-D-Glucose => alpha-D-Glucose 6-phosphate. ATP + alpha-D-Glucose <=> ADP + alpha-D-Glucose 6-phosphate (R01786, EC 2.7.1.2). Catalysed by glucokinase: E3Z27_06400.
2. alpha-D-Glucose 6-phosphate <=> D-Glucose 1-phosphate. D-Glucose 1-phosphate <=> alpha-D-Glucose 6-phosphate (R00959, EC 5.4.2.2). Catalysed by phosphoglucomutase: E3Z27_13795; phosphomannomutase / phosphoglucomutase: E3Z27_27505.
3. D-Glucose 1-phosphate <=> UDP-glucose. UTP + D-Glucose 1-phosphate <=> Diphosphate + UDP-glucose (R00289, EC 2.7.7.9). Catalysed by UTP--glucose-1-phosphate uridylyltransferase: galU (E3Z27_16980).

[GDP-Man biosynthesis, Fru-6P => GDP-Man (module M01000, complete in this genome)]
1. D-Fructose 6-phosphate <=> D-Mannose 6-phosphate. D-Mannose 6-phosphate <=> D-Fructose 6-phosphate (R00772, EC 5.3.1.8). Catalysed by mannose-1-phosphate guanylyltransferase / mannose-6-phosphate isomerase: E3Z27_23175.
2. D-Mannose 6-phosphate <=> D-Mannose 1-phosphate (R01818, EC 5.4.2.8). Catalysed by phosphomannomutase / phosphoglucomutase: E3Z27_27505.
3. D-Mannose 1-phosphate <=> GDP-mannose. GTP + D-Mannose 1-phosphate <=> Diphosphate + GDP-mannose (R00885, EC 2.7.7.13). Catalysed by mannose-1-phosphate guanylyltransferase / mannose-6-phosphate isomerase: E3Z27_23175.

[UDP-GlcA/GalA biosynthesis, UDP-Glc => UDP-GlcA => UDP-GalA (module M00999, complete in this genome)]
1. UDP-glucose => UDP-glucuronate. UDP-glucose + H2O + 2 NAD+ <=> UDP-glucuronate + 2 NADH + 2 H+ (R00286, EC 1.1.1.22). Catalysed by UDPglucose 6-dehydrogenase: E3Z27_18250.
2. UDP-glucuronate <=> UDP-D-galacturonate (R01385, EC 5.1.3.6). Catalysed by UDP-glucuronate 4-epimerase: E3Z27_14915, E3Z27_18255.

[UDP-MurNAc biosynthesis, Fru-6P => UDP-MurNAc (module M00995, partly present)]
1. D-Fructose 6-phosphate => D-Glucosamine 6-phosphate. L-Glutamine + D-Fructose 6-phosphate <=> L-Glutamate + D-Glucosamine 6-phosphate (R00768, EC 2.6.1.16). Catalysed by glutamine---fructose-6-phosphate transaminase (isomerizing): E3Z27_22880, glmS (E3Z27_28300).
2. D-Glucosamine 6-phosphate <=> alpha-D-Glucosamine 1-phosphate. Reaction R02060. No gene is listed for this step.
3. alpha-D-Glucosamine 1-phosphate => N-Acetyl-alpha-D-glucosamine 1-phosphate. Acetyl-CoA + alpha-D-Glucosamine 1-phosphate <=> CoA + N-Acetyl-alpha-D-glucosamine 1-phosphate (R05332, EC 2.3.1.157). Catalysed by bifunctional UDP-N-acetylglucosamine pyrophosphorylase / glucosamine-1-phosphate N-acetyltransferase: glmU (E3Z27_28310).
4. N-Acetyl-alpha-D-glucosamine 1-phosphate => UDP-N-acetyl-alpha-D-glucosamine. UTP + N-Acetyl-alpha-D-glucosamine 1-phosphate <=> Diphosphate + UDP-N-acetyl-alpha-D-glucosamine (R00416, EC 2.7.7.23). Catalysed by bifunctional UDP-N-acetylglucosamine pyrophosphorylase / glucosamine-1-phosphate N-acetyltransferase: glmU.
5. UDP-N-acetyl-alpha-D-glucosamine => UDP-N-acetyl-3-(1-carboxyvinyl)-D-glucosamine. Phosphoenolpyruvate + UDP-N-acetyl-alpha-D-glucosamine <=> UDP-N-acetyl-3-(1-carboxyvinyl)-D-glucosamine + Orthophosphate (R00660, EC 2.5.1.7). Catalysed by UDP-N-acetylglucosamine 1-carboxyvinyltransferase: murA (E3Z27_04285).
6. UDP-N-acetyl-3-(1-carboxyvinyl)-D-glucosamine => UDP-N-acetylmuramate. UDP-N-acetylmuramate + NAD+ <=> UDP-N-acetyl-3-(1-carboxyvinyl)-D-glucosamine + NADH + H+ (R03191, EC 1.3.1.98). Catalysed by UDP-N-acetylmuramate dehydrogenase: murB (E3Z27_19770). Alternatively: UDP-N-acetylmuramate + NADP+ <=> UDP-N-acetyl-3-(1-carboxyvinyl)-D-glucosamine + NADPH + H+ (R03192, EC 1.3.1.98). Catalysed by UDP-N-acetylmuramate dehydrogenase: murB.

[UDP-MurNAc biosynthesis, anhMurNAc => UDP-MurNAc (module M00996, partly present)]
1. 1,6-Anhydro-N-acetyl-beta-muramate => N-Acetylmuramic acid 6-phosphate. ATP + 1,6-Anhydro-N-acetyl-beta-muramate + H2O <=> ADP + N-Acetylmuramic acid 6-phosphate (R12755, EC 2.7.1.170). Catalysed by anhydro-N-acetylmuramic acid kinase: E3Z27_25540.
2. N-Acetylmuramic acid 6-phosphate => N-Acetylmuramate. N-Acetylmuramic acid 6-phosphate + H2O <=> N-Acetylmuramate + Orthophosphate (R11785, EC 3.1.3.105). Catalysed by N-acetyl-D-muramate 6-phosphate phosphatase: mupP (E3Z27_08225).
3. N-Acetylmuramate => N-Acetylmuramic acid alpha-1-phosphate. N-Acetylmuramate + ATP <=> N-Acetylmuramic acid alpha-1-phosphate + ADP (R11024, EC 2.7.1.221). Catalysed by N-acetylmuramate 1-kinase: E3Z27_25685.
4. N-Acetylmuramic acid alpha-1-phosphate => UDP-N-acetylmuramate. Reaction R11025. No gene is listed for this step.

[Further reactions]
UDP-glucose <=> UDP-alpha-D-galactose (R00291, EC 5.1.3.2). Catalysed by UDP-glucose 4-epimerase: E3Z27_25175.
N-Acetyl-D-glucosamine 6-phosphate => D-Glucosamine 6-phosphate. N-Acetyl-D-glucosamine 6-phosphate + H2O <=> D-Glucosamine 6-phosphate + Acetate (R02059, EC 3.5.1.25). Catalysed by N-acetylglucosamine-6-phosphate deacetylase: nagA (E3Z27_22875).
N-Acetyl-D-glucosamine => N-Acetyl-D-glucosamine 6-phosphate. Protein N(pi)-phospho-L-histidine + N-Acetyl-D-glucosamine <=> Protein histidine + N-Acetyl-D-glucosamine 6-phosphate (R05199, EC 2.7.1.193). Catalysed by N-acetylglucosamine PTS system EIICBA or EIICB component: E3Z27_22890.
N-Acetyl-D-glucosamine => N-Acetyl-alpha-D-glucosamine 1-phosphate. N-Acetyl-D-glucosamine + ATP <=> N-Acetyl-alpha-D-glucosamine 1-phosphate + ADP (R08968, EC 2.7.1.162, 2.7.1.-). Catalysed by N-acetylmuramate 1-kinase: E3Z27_25685.
Chitobiose => N-Acetyl-D-glucosamine. Chitobiose + H2O <=> 2 N-Acetyl-D-glucosamine (R00022, EC 3.2.1.52). Catalysed by beta-N-acetylhexosaminidase: nagZ (E3Z27_09340).
alpha-D-Glucose 6-phosphate <=> beta-D-Fructose 6-phosphate (R02740, EC 5.3.1.9). Catalysed by glucose-6-phosphate isomerase: E3Z27_23990.
alpha-D-Glucose 6-phosphate <=> D-Fructose 6-phosphate (R13199, EC 5.3.1.9). Catalysed by glucose-6-phosphate isomerase: E3Z27_23990.
D-Glucose 1-phosphate => dTDP-glucose. dTTP + D-Glucose 1-phosphate <=> Diphosphate + dTDP-glucose (R02328, EC 2.7.7.24). Catalysed by glucose-1-phosphate thymidylyltransferase: rfbA (E3Z27_01455).
GDP-mannose => GDP-D-mannuronate. GDP-mannose + H2O + 2 NAD+ <=> GDP-D-mannuronate + 2 NADH + 2 H+ (R00880, EC 1.1.1.132). Catalysed by GDP-mannose 6-dehydrogenase: E3Z27_23120.
D-Fructose => D-Fructose 6-phosphate. ATP + D-Fructose <=> ADP + D-Fructose 6-phosphate (R00760, EC 2.7.1.4). Catalysed by fructokinase: E3Z27_13560.

[Modules complete in this genome]
UDP-Glc biosynthesis, Glc => UDP-Glc (M00549)
UDP-GlcA/GalA biosynthesis, UDP-Glc => UDP-GlcA => UDP-GalA (M00999)
GDP-Man biosynthesis, Fru-6P => GDP-Man (M01000)
